# RNA biosynthesis > RNA polymerase II-dependent transcription > transcription co-activation > SAGA complex > SPT recruitment module

Organism: Oryza sativa ssp. indica
Source: MapMan bin assignment (PLAZA 5.0)

RNA biosynthesis > RNA polymerase II-dependent transcription > transcription co-activation > SAGA complex > SPT recruitment module > assembly platform component TRA1 (1):
OsR498G0714853000.01

RNA biosynthesis > RNA polymerase II-dependent transcription > transcription co-activation > SAGA complex > SPT recruitment module > component ADA1 (5):
OsR498G0202895200.01, OsR498G0307092400.01, OsR498G0407940700.01, OsR498G0409419300.01, OsR498G1221944900.01

RNA biosynthesis > RNA polymerase II-dependent transcription > transcription co-activation > SAGA complex > SPT recruitment module > component SPT20/ADA5 (2):
OsR498G0100057000.01 OsR498G1018629100.01

RNA biosynthesis > RNA polymerase II-dependent transcription > transcription co-activation > SAGA complex > SPT recruitment module > component HAF/TAF1 (1):
- OsR498G0613055400.01

RNA biosynthesis > RNA polymerase II-dependent transcription > transcription co-activation > SAGA complex > SPT recruitment module > component SPT3/TAF13 (1):
- OsR498G0100863100.01

Identifier: 15.3.4.3.3
Parent bin: RNA biosynthesis > RNA polymerase II-dependent transcription > transcription co-activation > SAGA complex
Child terms with annotated genes: RNA biosynthesis > RNA polymerase II-dependent transcription > transcription co-activation > SAGA complex > SPT recruitment module > assembly platform component TRA1 (1); RNA biosynthesis > RNA polymerase II-dependent transcription > transcription co-activation > SAGA complex > SPT recruitment module > component ADA1 (5); RNA biosynthesis > RNA polymerase II-dependent transcription > transcription co-activation > SAGA complex > SPT recruitment module > component SPT20/ADA5 (2); RNA biosynthesis > RNA polymerase II-dependent transcription > transcription co-activation > SAGA complex > SPT recruitment module > component HAF/TAF1 (1); RNA biosynthesis > RNA polymerase II-dependent transcription > transcription co-activation > SAGA complex > SPT recruitment module > component SPT3/TAF13 (1)
